# Starch and sucrose metabolism - Desulfurella acetivorans
KEGG pathway dav00500
Organism: Desulfurella acetivorans (Prokaryotes > Bacteria > Campylobacterota > Desulfurella)
Genes are placed on KEGG's reference pathway by orthology. The organism may not use every step.
Class: Metabolism > Carbohydrate metabolism

Glycogen biosynthesis, glucose-1P => glycogen/starch (module M00854, partly present)
1) D-Glucose 1-phosphate => UDP-glucose. UTP + D-Glucose 1-phosphate <=> Diphosphate + UDP-glucose (R00289, EC 2.7.7.9). Catalysed by UTP--glucose-1-phosphate uridylyltransferase: DESACE_02080.
2) UDP-glucose => Amylose. Reaction R00292. No gene is listed for this step.
3) From the substrate of step 1: D-Glucose 1-phosphate => ADP-glucose. Reaction R00948. No gene is listed for this step.
4) ADP-glucose => Amylose. ADP-glucose + Amylose <=> ADP + Amylose (R02421, EC 2.4.1.21). Catalysed by starch synthase: DESACE_07945.
5) Amylose <=> Starch (R02110, EC 2.4.1.18). Catalysed by 1,4-alpha-glucan branching enzyme: DESACE_08185.

Further reactions
  Starch => D-Glucose 1-phosphate. Starch + Orthophosphate <=> Amylose + D-Glucose 1-phosphate (R02111, EC 2.4.1.1). Catalysed by 4-alpha-glucanotransferase: DESACE_05045.
  D-Glucose 1-phosphate <=> D-Glucose 6-phosphate (R08639, EC 5.4.2.2). Catalysed by phosphomannomutase / phosphoglucomutase: DESACE_08805.
  D-Glucose => D-Glucose 6-phosphate. ATP + D-Glucose <=> ADP + D-Glucose 6-phosphate (R00299, EC 2.7.1.2). Catalysed by glucokinase: DESACE_00425.
  D-Glucose + ADP-glucose => alpha,alpha-Trehalose. ADP-glucose + D-Glucose <=> alpha,alpha-Trehalose + ADP (R08946, EC 2.4.1.245). Catalysed by trehalose synthase: DESACE_02520.
  D-Glucose + UDP-glucose => alpha,alpha-Trehalose. UDP-glucose + D-Glucose <=> alpha,alpha-Trehalose + UDP (R11306, EC 2.4.1.245). Catalysed by trehalose synthase: DESACE_02520.
  D-Glucose 6-phosphate <=> D-Fructose 6-phosphate (R00771, EC 5.3.1.9). Catalysed by glucose-6-phosphate isomerase: DESACE_00145.
  UDP-glucose + D-Glucose 6-phosphate => alpha,alpha'-Trehalose 6-phosphate. UDP-glucose + alpha-D-Glucose 6-phosphate <=> UDP + alpha,alpha'-Trehalose 6-phosphate (R02737, EC 2.4.1.15). Catalysed by trehalose 6-phosphate synthase/phosphatase: DESACE_02525.
  alpha,alpha'-Trehalose 6-phosphate => alpha,alpha-Trehalose. alpha,alpha'-Trehalose 6-phosphate + H2O <=> alpha,alpha-Trehalose + Orthophosphate (R02778, EC 3.1.3.12). Catalysed by trehalose 6-phosphate synthase/phosphatase: DESACE_02525.
  Cellobiose => D-Glucose. Cellobiose + H2O <=> 2 D-Glucose (R00306, EC 3.2.1.21). Catalysed by beta-glucosidase: DESACE_08525.
  Cellodextrin => Cellobiose + D-Glucose. Cellodextrin + (n-2) H2O <=> (n-2) D-Glucose + Cellobiose (R02887, EC 3.2.1.21). Catalysed by beta-glucosidase: DESACE_08525.
  Maltose => D-Glucose + Amylose. Amylose + n D-Glucose <=> n Maltose (R05196, EC 2.4.1.25). Catalysed by 4-alpha-glucanotransferase: DESACE_05045.
  beta-D-Glucoside => D-Glucose. beta-D-Glucoside + H2O <=> D-Glucose + ROH (R03527, EC 3.2.1.21). Catalysed by beta-glucosidase: DESACE_08525.
